Protein lipoylation via endogenous pathway in Pedobacter rhizosphaerae

Class: Protein modification. Proteins placed by automatic annotation (unreviewed entries).

Sub-pathway: protein N(6)-(lipoyl)lysine from octanoyl-[acyl-carrier-protein]
Step 1 of 2: lipoyl(octanoyl) transferase (EC 2.3.1.181). Genes: lipB (SAMN04488023_104228, A0A1H9LNT5)
  octanoyl-[ACP] + L-lysyl-[protein] = N(6)-octanoyl-L-lysyl-[protein] + holo-[ACP] + H(+) [RHEA:17665]
Step 2 of 2: lipoyl synthase (EC 2.8.1.8). Genes: lipA (SAMN04488023_1241, A0A1H9TNM3)
  [[Fe-S] cluster scaffold protein carrying a second [4Fe-4S](2+) cluster] + N(6)-octanoyl-L-lysyl-[protein] + 2 oxidized [2Fe-2S]-[ferredoxin] + 2 S-adenosyl-L-methionine + 4 H(+) = [[Fe-S] cluster scaffold protein] + N(6)-[(R)-dihydrolipoyl]-L-lysyl-[protein] + 4 Fe(3+) + 2 hydrogen sulfide + 2 5'-deoxyadenosine + 2 L-methionine + 2 reduced [2Fe-2S]-[ferredoxin] [RHEA:16585]
